# Ascorbate and aldarate metabolism - Sporomusa paucivorans
KEGG pathway spax00053
Organism: Sporomusa paucivorans (Prokaryotes > Bacteria > other Bacillota > Sporomusa)
Projected from a reference pathway through KEGG orthologs, so not all of it need apply to this organism.
Only part of this genome's gene assignments is listed here.
Class: Metabolism > Carbohydrate metabolism

[Reactions]
  UDP-glucose => UDP-glucuronate. UDP-glucose + H2O + 2 NAD+ <=> UDP-glucuronate + 2 NADH + 2 H+ (R00286, EC 1.1.1.22). Catalysed by UDPglucose 6-dehydrogenase: ywqF (SPX_32170).

[Modules complete in this genome]
  UDP-GlcA/GalA biosynthesis, UDP-Glc => UDP-GlcA => UDP-GalA (M00999)
